Terpenoid metabolism in Arabidopsis thaliana

Organism: Arabidopsis thaliana. PlantSEED functional roles with their genes and reactions.

Myrcene synthase (EC 4.2.3.15) [plastid]
  genes: TPS10 (AT2G24210)
  Geranyldiphosphate => PPi + Myrcene
  references: PMID 10700382
Ent-copalyl-diphosphate synthase (EC 5.5.1.13) [plastid]
  genes: GA1 (AT4G02780)
  Geranylgeranyl diphosphate => Copalyl diphosphate
  references: 10.1111/j.1399-3054.1997.tb01054.x
Ent-kaurene synthase (EC 4.2.3.19) [plastid]
  genes: GA2 (AT1G79460)
  Copalyl diphosphate <=> PPi + ent-Kaurene
  references: PMID 9536043
S-linalool synthase (EC 4.2.3.25) [plastid]
  genes: TPS14 (AT1G61680)
  H2O + Geranyldiphosphate => PPi + (+)-Linalool
  references: PMID 33367256
Alpha-Humulene synthase (EC 4.2.3.104) [plastid]
  genes: TPS21 (AT5G23960)
  Farnesyldiphosphate => PPi + Humulene
  references: PMID 15918888, PMID 12566586
-_-beta_caryophyllene synthase (EC 4.2.3.57) [plastid]
  genes: TPS21 (AT5G23960)
  Farnesyldiphosphate => PPi + Caryophyllene
  references: PMID 15918888, PMID 12566586
Alpha-farnesene synthase (EC 4.2.3.46) [plastid, cytosol]
  genes: TPS02 (AT4G16730), TPS03 (AT4G16740)
  Farnesyldiphosphate => PPi + alpha-Farnesene
  references: PMID 20463089
Z-gamma-bisabolene synthase (EC 4.2.3.40) [cytosol, plastid]
  genes: TPS12 (AT4G13280), TPS13 (AT4G13300)
  Farnesyldiphosphate => PPi + gamma-Bisabolene
  references: PMID 16297850
(E)-beta-Ocimene Synthase (EC 4.2.3.106) [plastid, cytosol]
  genes: TPS02 (AT4G16730), TPS03 (AT4G16740)
  Geranyldiphosphate => PPi + beta-Ocimene
  references: PMID 12624761, PMID 20463089
1,8-cineole synthase (EC 4.2.3.108) [cytosol]
  genes: TPS-CIN (AT3G25830), TPS-CIN (AT3G25820)
  H2O + Geranyldiphosphate <=> PPi + 1,8-Cineol
  references: https://doi:10.1104/pp.104.044388
Geranyllinalool synthase (EC 4.2.3.144) [cytosol]
  genes: TPS04 (AT1G61120)
  H2O + Geranylgeranyl diphosphate => PPi + (E,E)-geranyllinalool
  references: PMID 18398052
Thujopsene synthase (EC 4.2.3.79) [cytosol]
  genes: AT5G44630
  Farnesyldiphosphate <=> PPi + (+)-thujopsene
  references: PMID 15918888, PMID 15965019
Beta-chamigrene synthase (EC 4.2.3.78) [cytosol]
  genes: AT5G44630
  Farnesyldiphosphate => PPi + (+)-beta-Chamigrene
  references: PMID 15918888, PMID 15965019
Rhizathalene A synthase (EC 4.2.3.195) [plastid]
  genes: AT4G20210
  Geranylgeranyl diphosphate => PPi + rhizathalene A
  references: PMID 23512856

Class: Specialized metabolism

MetaCyc pathways covered: N/A; PWY-2981,PWY-5032,PWY-6887,PWY-7994; monoterpene biosynthesis; PWY-5032,PWY-6887; PWY-5425,PWY-6275; farnesene biosynthesis; (E,E)-4,8,12-trimethyltrideca-1,3,7,11-tetraene biosynthesis; (3S)-linalool biosynthesis